# Circadian rhythm - Felis catus (domestic cat)
KEGG pathway fca04710
Organism: Felis catus (domestic cat) (Eukaryotes > Animals > Mammals > Carnivora)
Derived from the reference map by orthology, which does not show that the pathway is active here.
Class: Organismal Systems > Environmental adaptation

Circadian rhythm is an internal biological clock, which enables to sustain an approximately 24-hour rhythm in the absence of environmental cues. In mammals, the circadian clock mechanism consists of cell-autonomous transcription-translation feedback loops that drive rhythmic, 24-hour expression patterns of core clock components. The first negative feedback loop is a rhythmic transcription of period genes (PER1, PER2, and PER3) and chryptochrome genes (CRY1 and CRY2). PER and CRY proteins form a heterodimer, which acts on the CLOCK/BMAL1 heterodimer to repress its own transcription. PER and CRY proteins are phosphorylated by casein kinase epsilon (CKIepsilon), which leads to degradation and restarting of the cycle. The second loop is a positive feedback loop driven by the CLOCK/BMAL1 heterodimer, which initiates transcription of target genes containing E-box cis-regulatory enhancer sequences.

Interactions and regulation (reference wiring, genes placed by orthology)
Key: -> activation, -| inhibition, => induced expression, =| repressed expression, --- binding, -+- dissociation, ..> indirect effect, -/- lost interaction, ... state change.
RORA/RORB/RORC is linked to NFIL3, BMAL1 and CRY2/CRY1 (relation type not given)
NR1D1/NR1D2 is linked to NFIL3, BMAL1 and CRY2/CRY1 (relation type not given)
NFIL3 is linked to RORA/RORB/RORC, NR1D1/NR1D2 and PER1/PER2/PER3 (relation type not given)
BHLHE40/BHLHE41 is linked to BMAL1 (relation type not given)
DBP is linked to RORA/RORB/RORC, NR1D1/NR1D2 and PER1/PER2/PER3 (relation type not given)
The complex of CRY2/CRY1 + PER2 + CSNK1D/CSNK1E is linked to the complex of BMAL1 + CLOCK/NPAS2 (relation type not given)
The complex of BMAL1 + CLOCK/NPAS2 is linked to CRY2/CRY1, PER1/PER2/PER3, BHLHE40/BHLHE41, DBP and NR1D1/NR1D2 (relation type not given)
CSNK1D/CSNK1E is linked to PER1/PER2/PER3 (relation type not given)
The complex of RBX1 group (RBX1, CUL1, SKP1, 101084045 [SKP1]) + FBXW11/BTRC is linked to PER1/PER2/PER3 (relation type not given)
The complex of RBX1 group + FBXL21 is linked to CRY2/CRY1 (relation type not given)
FBXL21 is linked to FBXL3 (relation type not given)
The complex of RBX1 group + FBXL3 is linked to CRY2/CRY1 (relation type not given)
PRKAA1 group (PRKAA1, PRKAA2, PRKAB2, PRKAB1, PRKAG3, PRKAG1, PRKAG2) is linked to CRY2/CRY1 (relation type not given)

Genes
CLOCK (101088483): circadian locomoter output cycles protein kaput isoform X1 [K02223; EC 2.3.1.48]
CRY2 (101084825): cryptochrome [K02295]
CRY1 (101089451): cryptochrome [K02295]
BMAL1 (101091727): aryl hydrocarbon receptor nuclear translocator-like protein 1 isoform X13 [K02296]
PER2 (101088352): period circadian protein 2 [K02633]
101084045: S-phase kinase-associated protein 1-like [K03094]
SKP1 (101099017): S-phase kinase-associated protein 1 [K03094]
CUL1 (101087051): cullin-1 isoform X1 [K03347]
FBXW11 (101094156): F-box/WD repeat-containing protein 11 isoform X4 [K03362]
BTRC (101097596): F-box/WD repeat-containing protein 1A isoform X1 [K03362]
NR1D1 (101094802): nuclear receptor subfamily 1 group D member 1 [K03728]
BHLHE40 (101101625): class E basic helix-loop-helix protein 40 [K03729]
BHLHE41 (101100733): class E basic helix-loop-helix protein 41 [K03730]
RBX1 (101087758): E3 ubiquitin-protein ligase RBX1 [K03868; EC 2.3.2.32]
PRKAA1 (101095885): 5'-AMP-activated protein kinase catalytic subunit alpha-1 isoform X3 [K07198; EC 2.7.11.31]
PRKAA2 (101096000): 5'-AMP-activated protein kinase catalytic subunit alpha-2 isoform X1 [K07198; EC 2.7.11.31]
PRKAB2 (101092284): 5'-AMP-activated protein kinase subunit beta-2 isoform X2 [K07199]
PRKAB1 (101094051): 5'-AMP-activated protein kinase subunit beta-1 [K07199]
PRKAG3 (101092204): 5'-AMP-activated protein kinase subunit gamma-3 isoform X1 [K07200]
PRKAG1 (101094684): 5'-AMP-activated protein kinase subunit gamma-1 isoform X2 [K07200]
PRKAG2 (101100119): 5'-AMP-activated protein kinase subunit gamma-2 isoform X1 [K07200]
NR1D2 (101084053): nuclear receptor subfamily 1 group D member 2 [K08531]
RORA (101099721): nuclear receptor ROR-alpha isoform X3 [K08532]
RORB (101091819): nuclear receptor ROR-beta isoform X1 [K08533]
RORC (101082078): LOW QUALITY PROTEIN: nuclear receptor ROR-gamma [K08534]
CSNK1D (101091915): casein kinase I isoform X2 [K08959; EC 2.7.11.1]
CSNK1E (101101321): casein kinase I isoform X1 [K08960; EC 2.7.11.1]
NPAS2 (101082484): neuronal PAS domain-containing protein 2 isoform X1 [K09026]
DBP (101086361): D site-binding protein [K09056]
NFIL3 (101087431): nuclear factor interleukin-3-regulated protein [K09059]
FBXL3 (101085683): F-box\/LRR-repeat protein 3 [K10269]
FBXL21 (101080761): F-box\/LRR-repeat protein 21 isoform X1 [K10287]
PER1 (101080586): period circadian protein 1 [K21944]
PER3 (101096081): period circadian protein 3 [K21945]
